ammonium transport

Organism: Camellia sinensis
Source: TeaCyc enzyme list, placed on PMN pathways by enzyme name (computationally predicted pathway/genome database)

Reaction steps:
1. ammonium [out] => ammonium [in] (RXN-9615)
   enzyme: ammonium transporter, encoded by CSS0021429, CSS0001725, CSS0025228, CSS0025285, CSS0010086, CSS0030121, CSS0012200, CSS0035111

Genes (8): CSS0021429, CSS0001725, CSS0025228, CSS0025285, CSS0010086, CSS0030121, CSS0012200, CSS0035111

Identifier: PWY-5986
Pathway class: Nitrogen Compound Metabolism; Transport
Evidence in the reference record: experimental
References: PMID 17026539

Summary (from the reference record of this pathway):
Ammonium transport is necessary to transport ammonium from the soil into the root plasma. They play a role in making available ammonium for several metabolic processes, like the conversion of glycine to serine in the photorespiratory nitrogen cycle, deamination of pheylalanine, and degradation of amino acids. The protonated form of ammonium is the one that is available from the soil. It is common in the cytosol, mitochondria, vacoules and in the phloem and xylem of plants. Physiological studies have shown that there are two types of ammonium transporters, HAT and LAT i.e high and low affinity transporters in plants [PMID 1261225]. The expression of these transporters in shoots and roots indicate that they could be involved in intracellular transport within the plant in addition to transporting ammonium from the soil across the root plasma membrane [PMID 14701935]. These are transmembrane proteins belonging to ammonium transporter/methylamine permease/rhesus (AMT/MEP/Rh) protein family, present in all organisms [PMID 17026539].
